PlantSEED subsystem: F0F1-type ATP synthase (plastidial)

Organism: Populus trichocarpa. PlantSEED functional roles with their genes and reactions; genes were assigned by protein similarity to curated Arabidopsis enzymes.

Plastidial ATP synthase alpha chain (EC 3.6.3.14)
  genes: Potri.001G275604, Potri.013G138000
  ADP [inside] + Phosphate [inside] + 4 H+ [outside] <=> H2O [inside] + ATP [inside] + 3 H+ [inside]
Plastidial ATP synthase beta chain (EC 3.6.3.14)
  genes: Potri.013G162800
  ADP [inside] + Phosphate [inside] + 4 H+ [outside] <=> H2O [inside] + ATP [inside] + 3 H+ [inside]
Plastidial ATP synthase delta chain
  genes: Potri.013G117000, Potri.019G087300
  ADP [inside] + Phosphate [inside] + 4 H+ [outside] <=> H2O [inside] + ATP [inside] + 3 H+ [inside]
Plastidial ATP synthase epsilon chain
  genes: Potri.007G062122, Potri.007G062142
  ADP [inside] + Phosphate [inside] + 4 H+ [outside] <=> H2O [inside] + ATP [inside] + 3 H+ [inside]
Plastidial ATP synthase gamma chain
  genes: Potri.004G014850
  ADP [inside] + Phosphate [inside] + 4 H+ [outside] <=> H2O [inside] + ATP [inside] + 3 H+ [inside]

Class: Energy; Nucleic acids